Organism: Oxyruncus cristatus. Proteins placed by automatic annotation (unreviewed entries).

Member: palmitoyl-CoA hydrolase (EC 3.1.2.2). Genes: Acot11 (OXYCRI_R02267, A0A7L0ZIC2)
  hexadecanoyl-CoA + H2O = hexadecanoate + CoA + H(+) [RHEA:16645]
  tetradecanoyl-CoA + H2O = tetradecanoate + CoA + H(+) [RHEA:40119]
  dodecanoyl-CoA + H2O = dodecanoate + CoA + H(+) [RHEA:30135]
  butanoyl-CoA + H2O = butanoate + CoA + H(+) [RHEA:40111]
Other members. Genes: Tmem189 (OXYCRI_R13509, A0A7L0ZGX7)

Pathway: fatty acid metabolism (lipid metabolism) in Oxyruncus cristatus.
